Fatty acid synthesis in Selenomonas sp F0473
Subsystem of AGORA2 Selenomonas sp F0473, a genome-scale metabolic model of Selenomonas sp F0473, version 2.01. It holds 87 reactions and 6 genes.

reaction | equation | compartment | EC | gene rule | PMID
3OAS100: 3-oxoacyl-[acyl-carrier-protein] synthase (n-C10:0) | H+ + Malonyl-[acyl-carrier protein] + Octanoyl-ACP (n-C8:0ACP) -> 3-Oxodecanoyl-[acyl-carrier protein] + acyl carrier protein + CO2 | cytosol | 2.3.1.41 | HMPREF9161_RS09445 and HMPREF9161_RS09475 | -
3OAR100: 3-oxoacyl-[acyl-carrier-protein] reductase (n-C10:0) | 3-Oxodecanoyl-[acyl-carrier protein] + H+ + NADPH <-> (R)-3-Hydroxydecanoyl-[acyl-carrier protein] + NADP+ | cytosol | 1.1.1.100 | HMPREF9161_RS06270 or HMPREF9161_RS02890 or HMPREF9161_RS09460 | -
AACPS7: acyl-[acyl-carrier-protein] synthetase  (n-C12:0) | acyl carrier protein + ATP + laurate -> AMP + Dodecanoyl-ACP (n-C12:0ACP) + Diphosphate | cytosol | 6.2.1.20 | - | -
3OAS140: 3-oxoacyl-[acyl-carrier-protein] synthase (n-C14:0) | Dodecanoyl-ACP (n-C12:0ACP) + H+ + Malonyl-[acyl-carrier protein] -> 3-Oxotetradecanoyl-[acyl-carrier protein] + acyl carrier protein + CO2 | cytosol | 2.3.1.41 | HMPREF9161_RS09445 and HMPREF9161_RS09475 | -
3OAR140: 3-oxoacyl-[acyl-carrier-protein] reductase (n-C14:0) | 3-Oxotetradecanoyl-[acyl-carrier protein] + H+ + NADPH <-> (R)-3-Hydroxytetradecanoyl-[acyl-carrier protein] + NADP+ | cytosol | 1.1.1.100 | HMPREF9161_RS06270 or HMPREF9161_RS02890 or HMPREF9161_RS09460 | -
3OAS10M11: 10-methyl-undecanoyl-ACPmalonyl-[acyl-carrier-protein] C-acyltransferase (decarboxylating) | 10-methyl-undecanoyl-ACP + H+ + Malonyl-[acyl-carrier protein] -> 12-methyl-3-oxo-tridecanoyl-ACP + acyl carrier protein + CO2 | cytosol | 2.3.1.41 | HMPREF9161_RS09475 and HMPREF9161_RS09445 | -
3OAR12M13: 12-methyl-3-oxo-tridecanoyl-ACPNADP+ oxidoreductase | 12-methyl-3-oxo-tridecanoyl-ACP + H+ + NADPH <-> 12-methyl-3-hydroxy-tridecanoyl-ACP + NADP+ | cytosol | 1.1.1.100 | HMPREF9161_RS02890 or HMPREF9161_RS06270 or HMPREF9161_RS09460 | -
3OAS120: 3-oxoacyl-[acyl-carrier-protein] synthase (n-C12:0) | Decanoyl-ACP (n-C10:0ACP) + H+ + Malonyl-[acyl-carrier protein] -> 3-Oxododecanoyl-[acyl-carrier protein] + acyl carrier protein + CO2 | cytosol | 2.3.1.41 | HMPREF9161_RS09445 and HMPREF9161_RS09475 | -
3OAR120: 3-oxoacyl-[acyl-carrier-protein] reductase (n-C12:0) | 3-Oxododecanoyl-[acyl-carrier protein] + H+ + NADPH <-> (R)-3-Hydroxydodecanoyl-[acyl-carrier protein] + NADP+ | cytosol | 1.1.1.100 | HMPREF9161_RS09460 or HMPREF9161_RS06270 or HMPREF9161_RS02890 | -
3OAS12M13: 12-methyl-tridecanoyl-ACPmalonyl-[acyl-carrier-protein] C-acyltransferase (decarboxylating) | 12-methyl-tridecanoyl-ACP + H+ + Malonyl-[acyl-carrier protein] -> 14-methyl-3-oxo-pentadecanoyl-ACP + acyl carrier protein + CO2 | cytosol | 2.3.1.41 | HMPREF9161_RS09475 and HMPREF9161_RS09445 | -
3OAR14M15: 14-methyl-3-oxo-pentadecanoyl-ACPNADP+ oxidoreductase | 14-methyl-3-oxo-pentadecanoyl-ACP + H+ + NADPH <-> 14-methyl-3-hydroxy-pentadecanoyl-ACP + NADP+ | cytosol | 1.1.1.100 | HMPREF9161_RS09460 or HMPREF9161_RS06270 or HMPREF9161_RS02890 | -
3OAS160: 3-oxoacyl-[acyl-carrier-protein] synthase (n-C16:0) | H+ + Malonyl-[acyl-carrier protein] + Myristoyl-ACP (n-C14:0ACP) -> 3-Oxohexadecanoyl-[acyl-carrier protein] + acyl carrier protein + CO2 | cytosol | 2.3.1.41 | HMPREF9161_RS09475 and HMPREF9161_RS09445 | -
3OAR160: 3-oxoacyl-[acyl-carrier-protein] reductase (n-C16:0) | 3-Oxohexadecanoyl-[acyl-carrier protein] + H+ + NADPH <-> R-3-hydroxypalmitoyl-[acyl-carrier protein] + NADP+ | cytosol | 1.1.1.100 | HMPREF9161_RS09460 or HMPREF9161_RS06270 or HMPREF9161_RS02890 | -
3OAS180: 3-oxoacyl-[acyl-carrier-protein] synthase (n-C18:0) | H+ + Malonyl-[acyl-carrier protein] + Palmitoyl-ACP (n-C16:0ACP) -> 3-Oxooctadecanoyl-[acyl-carrier protein] + acyl carrier protein + CO2 | cytosol | 2.3.1.41 | HMPREF9161_RS09445 and HMPREF9161_RS09475 | -
3OAR180: 3-oxoacyl-[acyl-carrier-protein] reductase (n-C18:0) | 3-Oxooctadecanoyl-[acyl-carrier protein] + H+ + NADPH <-> (R)-3-Hydroxyoctadecanoyl-[acyl-carrier protein] + NADP+ | cytosol | 1.1.1.100 | HMPREF9161_RS02890 or HMPREF9161_RS06270 or HMPREF9161_RS09460 | -
3OAS2M3: 2-methylpropionyl-ACPmalonyl-[acyl-carrier-protein] C-acyltransferase (decarboxylating) | 2-methylpropionyl-ACP,isobutyryl-ACP + H+ + Malonyl-[acyl-carrier protein] -> 4-methyl-3-oxo-pentanoyl-ACP + acyl carrier protein + CO2 | cytosol | 2.3.1.41 | HMPREF9161_RS09475 and HMPREF9161_RS09445 | -
3OAR4M5: 4-methyl-3-oxo-pentanoyl-ACPNADP+ oxidoreductase | 4-methyl-3-oxo-pentanoyl-ACP + H+ + NADPH <-> 4-methyl-3-hydroxy-pentanoyl-ACP + NADP+ | cytosol | 1.1.1.100 | HMPREF9161_RS09460 or HMPREF9161_RS02890 or HMPREF9161_RS06270 | -
3OAS3M4: 3-methylbutanoyl-ACPmalonyl-[acyl-carrier-protein] C-acyltransferase (decarboxylating) | 3-methylbutanoyl-ACP,isovaleryl-ACP + H+ + Malonyl-[acyl-carrier protein] -> 5-methyl-3-oxo-hexanoyl-ACP + acyl carrier protein + CO2 | cytosol | 2.3.1.41 | HMPREF9161_RS09445 and HMPREF9161_RS09475 | -
3OAR5M6: 5-methyl-3-oxo-hexanoyl-ACPNADP+ oxidoreductase | 5-methyl-3-oxo-hexanoyl-ACP + H+ + NADPH <-> 5-methyl-3-hydroxy-hexanoyl-ACP + NADP+ | cytosol | 1.1.1.100 | HMPREF9161_RS09460 or HMPREF9161_RS02890 or HMPREF9161_RS06270 | -
3HAD5M6: 5-methyl-3-hydroxy-hexanoyl-ACP hydro-lyase | 5-methyl-3-hydroxy-hexanoyl-ACP -> 5-methyl-trans-hex-2-enoyl-ACP + H2O | cytosol | 4.2.1.59 | - | -
EAR5M6x: 5-methyl-trans-hex-2-enoyl-ACPNAD+ oxidoreductase (A-specific) | 5-methyl-trans-hex-2-enoyl-ACP + H+ + NADH -> 5-methyl-hexanoyl-ACP + NAD+ | cytosol | 1.3.1.9 | - | -
3OAS5M6: 5-methyl-hexanoyl-ACPmalonyl-[acyl-carrier-protein] C-acyltransferase (decarboxylating) | 5-methyl-hexanoyl-ACP + H+ + Malonyl-[acyl-carrier protein] -> 7-methyl-3-oxo-octanoyl-ACP + acyl carrier protein + CO2 | cytosol | 2.3.1.41 | HMPREF9161_RS09445 and HMPREF9161_RS09475 | -
3OAR7M8: 7-methyl-3-oxo-octanoyl-ACPNADP+ oxidoreductase | 7-methyl-3-oxo-octanoyl-ACP + H+ + NADPH <-> 7-methyl-3-hydroxy-octanoyl-ACP + NADP+ | cytosol | 1.1.1.100 | HMPREF9161_RS09460 or HMPREF9161_RS02890 or HMPREF9161_RS06270 | -
3HAD7M8: 7-methyl-3-hydroxy-octanoyl-ACP hydro-lyase | 7-methyl-3-hydroxy-octanoyl-ACP -> 7-methyl-trans-oct-2-enoyl-ACP + H2O | cytosol | 4.2.1.59 | - | -
EAR7M8x: 7-methyl-trans-oct-2-enoyl-ACPNAD+ oxidoreductase (A-specific) | 7-methyl-trans-oct-2-enoyl-ACP + H+ + NADH -> 7-methyl-octanoyl-ACP + NAD+ | cytosol | 1.3.1.9 | - | -
3OAS7M8: 7-methyl-octanoyl-ACPmalonyl-[acyl-carrier-protein] C-acyltransferase (decarboxylating) | 7-methyl-octanoyl-ACP + H+ + Malonyl-[acyl-carrier protein] -> 9-methyl-3-oxo-decanoyl-ACP + acyl carrier protein + CO2 | cytosol | 2.3.1.41 | HMPREF9161_RS09445 and HMPREF9161_RS09475 | -
3OAR9M10: 9-methyl-3-oxo-decanoyl-ACPNADP+ oxidoreductase | 9-methyl-3-oxo-decanoyl-ACP + H+ + NADPH <-> 9-methyl-3-hydroxy-decanoyl-ACP + NADP+ | cytosol | 1.1.1.100 | HMPREF9161_RS02890 or HMPREF9161_RS06270 or HMPREF9161_RS09460 | -
3HAD9M10: 9-methyl-3-hydroxy-decanoyl-ACP hydro-lyase | 9-methyl-3-hydroxy-decanoyl-ACP -> 9-methyl-trans-dec-2-enoyl-ACP + H2O | cytosol | 4.2.1.59 | - | -
EAR9M10x: 9-methyl-trans-dec-2-enoyl-ACPNAD+ oxidoreductase (A-specific) | 9-methyl-trans-dec-2-enoyl-ACP + H+ + NADH -> 9-methyl-decanoyl-ACP + NAD+ | cytosol | 1.3.1.9 | - | -
3OAS9M10: 9-methyl-decanoyl-ACPmalonyl-[acyl-carrier-protein] C-acyltransferase (decarboxylating) | 9-methyl-decanoyl-ACP + H+ + Malonyl-[acyl-carrier protein] -> 11-methyl-3-oxo-dodecanoyl-ACP + acyl carrier protein + CO2 | cytosol | 2.3.1.41 | HMPREF9161_RS09475 and HMPREF9161_RS09445 | -
3OAR11M12: 11-methyl-3-oxo-dodecanoyl-ACPNADP+ oxidoreductase | 11-methyl-3-oxo-dodecanoyl-ACP + H+ + NADPH <-> 11-methyl-3-hydroxy-dodecanoyl-ACP + NADP+ | cytosol | 1.1.1.100 | HMPREF9161_RS06270 or HMPREF9161_RS02890 or HMPREF9161_RS09460 | -
3HAD11M12: 11-methyl-3-hydroxy-dodecanoyl-ACP hydro-lyase | 11-methyl-3-hydroxy-dodecanoyl-ACP -> 11-methyl-trans-dodec-2-enoyl-ACP + H2O | cytosol | 4.2.1.59 | - | -
EAR11M12x: 11-methyl-trans-dodec-2-enoyl-ACPNAD+ oxidoreductase (A-specific) | 11-methyl-trans-dodec-2-enoyl-ACP + H+ + NADH -> 11-methyl-dodecanoyl-ACP + NAD+ | cytosol | 1.3.1.9 | - | -
3OAS11M12: 11-methyl-dodecanoyl-ACPmalonyl-[acyl-carrier-protein] C-acyltransferase (decarboxylating) | 11-methyl-dodecanoyl-ACP + H+ + Malonyl-[acyl-carrier protein] -> 13-methyl-3-oxo-tetra-decanoyl-ACP + acyl carrier protein + CO2 | cytosol | 2.3.1.41 | HMPREF9161_RS09475 and HMPREF9161_RS09445 | -
3OAR13M14: 13-methyl-3-oxo-tetra-decanoyl-ACPNADP+ oxidoreductase | 13-methyl-3-oxo-tetra-decanoyl-ACP + H+ + NADPH <-> 13-methyl-3-hydroxy-tetra-decanoyl-ACP + NADP+ | cytosol | 1.1.1.100 | HMPREF9161_RS09460 or HMPREF9161_RS02890 or HMPREF9161_RS06270 | -
3HAD13M14: 13-methyl-3-hydroxy-tetra-decanoyl-ACP hydro-lyase | 13-methyl-3-hydroxy-tetra-decanoyl-ACP -> 13-methyl-trans-tetra-dec-2-enoyl-ACP + H2O | cytosol | 4.2.1.59 | - | -
EAR13M14x: 13-methyl-trans-tetra-dec-2-enoyl-ACPNAD+ oxidoreductase (A-specific) | 13-methyl-trans-tetra-dec-2-enoyl-ACP + H+ + NADH -> 13-methyl-tetra-decanoyl-ACP + NAD+ | cytosol | 1.3.1.9 | - | -
3OAS13M14: 13-methyl-tetra-decanoyl-ACPmalonyl-[acyl-carrier-protein] C-acyltransferase (decarboxylating) | 13-methyl-tetra-decanoyl-ACP + H+ + Malonyl-[acyl-carrier protein] -> 15-methyl-3-oxo-hexa-decanoyl-ACP + acyl carrier protein + CO2 | cytosol | 2.3.1.41 | HMPREF9161_RS09475 and HMPREF9161_RS09445 | -
3OAR15M16: 15-methyl-3-oxo-hexa-decanoyl-ACPNADP+ oxidoreductase | 15-methyl-3-oxo-hexa-decanoyl-ACP + H+ + NADPH <-> 15-methyl-3-hydroxy-hexa-decanoyl-ACP + NADP+ | cytosol | 1.1.1.100 | HMPREF9161_RS09460 or HMPREF9161_RS06270 or HMPREF9161_RS02890 | -
3HAD15M16: 15-methyl-3-hydroxy-hexa-decanoyl-ACP hydro-lyase | 15-methyl-3-hydroxy-hexa-decanoyl-ACP -> 15-methyl-trans-hexa-dec-2-enoyl-ACP + H2O | cytosol | 4.2.1.59 | - | -
EAR15M16x: 15-methyl-trans-hexa-dec-2-enoyl-ACPNAD+ oxidoreductase (A-specific) | 15-methyl-trans-hexa-dec-2-enoyl-ACP + H+ + NADH -> 15-methyl-hexa-decanoyl-ACP + NAD+ | cytosol | 1.3.1.9 | - | -
3OAS4M3O6: 4-methyl-3-oxo-hexanoyl-ACPmalonyl-[acyl-carrier-protein] C-acyltransferase (decarboxylating) | 2-methylbutanoyl-ACP,2-methylbutyryl-ACP + H+ + Malonyl-[acyl-carrier protein] -> 4-methyl-3-oxo-hexanoyl-ACP + acyl carrier protein + CO2 | cytosol | 2.3.1.41 | HMPREF9161_RS09475 and HMPREF9161_RS09445 | -
3OAR4M6: 4-methyl-3-oxo-hexanoyl-ACPNADP+ oxidoreductase | 4-methyl-3-oxo-hexanoyl-ACP + H+ + NADPH <-> 4-methyl-3-hydroxy-hexanoyl-ACP + NADP+ | cytosol | 1.1.1.100 | HMPREF9161_RS09460 or HMPREF9161_RS02890 or HMPREF9161_RS06270 | -
3HAD4M6: 4-methyl-3-hydroxy-hexanoyl-ACP hydro-lyase | 4-methyl-3-hydroxy-hexanoyl-ACP -> 4-methyl-trans-hex-2-enoyl-ACP + H2O | cytosol | 4.2.1.59 | - | -
EAR4M6x: 4-methyl-trans-hex-2-enoyl-ACPNAD+ oxidoreductase (A-specific) | 4-methyl-trans-hex-2-enoyl-ACP + H+ + NADH -> 4-methyl-hexanoyl-ACP + NAD+ | cytosol | 1.3.1.9 | - | -
3OAS4M6: 4-methyl-hexanoyl-ACPmalonyl-[acyl-carrier-protein] C-acyltransferase (decarboxylating) | 4-methyl-hexanoyl-ACP + H+ + Malonyl-[acyl-carrier protein] -> 6-methyl-3-oxo-octanoyl-ACP + acyl carrier protein + CO2 | cytosol | 2.3.1.41 | HMPREF9161_RS09445 and HMPREF9161_RS09475 | -
3OAR6M8: 6-methyl-3-oxo-octanoyl-ACPNADP+ oxidoreductase | 6-methyl-3-oxo-octanoyl-ACP + H+ + NADPH <-> 6-methyl-3-hydroxy-octanoyl-ACP + NADP+ | cytosol | 1.1.1.100 | HMPREF9161_RS02890 or HMPREF9161_RS06270 or HMPREF9161_RS09460 | -
3HAD6M8: 6-methyl-3-hydroxy-octanoyl-ACP hydro-lyase | 6-methyl-3-hydroxy-octanoyl-ACP -> 6-methyl-trans-oct-2-enoyl-ACP + H2O | cytosol | 4.2.1.59 | - | -
EAR6M8x: 6-methyl-trans-oct-2-enoyl-ACPNAD+ oxidoreductase (A-specific) | 6-methyl-trans-oct-2-enoyl-ACP + H+ + NADH -> 6-methyl-octanoyl-ACP + NAD+ | cytosol | 1.3.1.9 | - | -
3OAS6M8: 6-methyl-octanoyl-ACPmalonyl-[acyl-carrier-protein] C-acyltransferase (decarboxylating) | 6-methyl-octanoyl-ACP + H+ + Malonyl-[acyl-carrier protein] -> 8-methyl-3-oxo-decanoyl-ACP + acyl carrier protein + CO2 | cytosol | 2.3.1.41 | HMPREF9161_RS09475 and HMPREF9161_RS09445 | -
3OAR8M10: 8-methyl-3-oxo-decanoyl-ACPNADP+ oxidoreductase | 8-methyl-3-oxo-decanoyl-ACP + H+ + NADPH <-> 8-methyl-3-hydroxy-decanoyl-ACP + NADP+ | cytosol | 1.1.1.100 | HMPREF9161_RS02890 or HMPREF9161_RS06270 or HMPREF9161_RS09460 | -
3HAD8M10: 8-methyl-3-hydroxy-decanoyl-ACP hydro-lyase | 8-methyl-3-hydroxy-decanoyl-ACP -> 8-methyl-trans-dec-2-enoyl-ACP + H2O | cytosol | 4.2.1.59 | - | -
EAR8M10x: 8-methyl-trans-dec-2-enoyl-ACPNAD+ oxidoreductase (A-specific) | 8-methyl-trans-dec-2-enoyl-ACP + H+ + NADH -> 8-methyl-decanoyl-ACP + NAD+ | cytosol | 1.3.1.9 | - | -
3OAS8M10: 8-methyl-decanoyl-ACPmalonyl-[acyl-carrier-protein] C-acyltransferase (decarboxylating) | 8-methyl-decanoyl-ACP + H+ + Malonyl-[acyl-carrier protein] -> 10-methyl-3-oxo-dodecanoyl-ACP + acyl carrier protein + CO2 | cytosol | 2.3.1.41 | HMPREF9161_RS09475 and HMPREF9161_RS09445 | -
3OAR10M12: 10-methyl-3-oxo-dodecanoyl-ACPNADP+ oxidoreductase | 10-methyl-3-oxo-dodecanoyl-ACP + H+ + NADPH <-> 10-methyl-3-hydroxy-dodecanoyl-ACP + NADP+ | cytosol | 1.1.1.100 | HMPREF9161_RS09460 or HMPREF9161_RS02890 or HMPREF9161_RS06270 | -
3HAD10M12: 10-methyl-3-hydroxy-dodecanoyl-ACP hydro-lyase | 10-methyl-3-hydroxy-dodecanoyl-ACP -> 10-methyl-trans-dodec-2-enoyl-ACP + H2O | cytosol | 4.2.1.59 | - | -
EAR10M12x: 10-methyl-trans-dodec-2-enoyl-ACPNAD+ oxidoreductase (A-specific) | 10-methyl-trans-dodec-2-enoyl-ACP + H+ + NADH -> 10-methyl-dodecanoyl-ACP + NAD+ | cytosol | 1.3.1.9 | - | -
3OAS10M12: 10-methyl-dodecanoyl-ACPmalonyl-[acyl-carrier-protein] C-acyltransferase (decarboxylating) | 10-methyl-dodecanoyl-ACP + H+ + Malonyl-[acyl-carrier protein] -> 12-methyl-3-oxo-tetra-decanoyl-ACP + acyl carrier protein + CO2 | cytosol | 2.3.1.41 | HMPREF9161_RS09445 and HMPREF9161_RS09475 | -
3OAR12M14: 12-methyl-3-oxo-tetra-decanoyl-ACPNADP+ oxidoreductase | 12-methyl-3-oxo-tetra-decanoyl-ACP + H+ + NADPH <-> 12-methyl-3-hydroxy-tetra-decanoyl-ACP + NADP+ | cytosol | 1.1.1.100 | HMPREF9161_RS02890 or HMPREF9161_RS06270 or HMPREF9161_RS09460 | -
3HAD12M14: 12-methyl-3-hydroxy-tetra-decanoyl-ACP hydro-lyase | 12-methyl-3-hydroxy-tetra-decanoyl-ACP -> 12-methyl-trans-tetra-dec-2-enoyl-ACP + H2O | cytosol | 4.2.1.59 | - | -
EAR12M14x: 12-methyl-trans-tetra-dec-2-enoyl-ACPNAD+ oxidoreductase (A-specific) | 12-methyl-trans-tetra-dec-2-enoyl-ACP + H+ + NADH -> 12-methyl-tetra-decanoyl-ACP + NAD+ | cytosol | 1.3.1.9 | - | -
3OAS12M14: 12-methyl-tetra-decanoyl-ACPmalonyl-[acyl-carrier-protein] C-acyltransferase (decarboxylating) | 12-methyl-tetra-decanoyl-ACP + H+ + Malonyl-[acyl-carrier protein] -> 14-methyl-3-oxo-hexa-decanoyl-ACP + acyl carrier protein + CO2 | cytosol | 2.3.1.41 | HMPREF9161_RS09445 and HMPREF9161_RS09475 | -
3OAR14M16: 14-methyl-3-oxo-hexa-decanoyl-ACPNADP+ oxidoreductase | 14-methyl-3-oxo-hexa-decanoyl-ACP + H+ + NADPH <-> 14-methyl-3-hydroxy-hexa-decanoyl-ACP + NADP+ | cytosol | 1.1.1.100 | HMPREF9161_RS02890 or HMPREF9161_RS06270 or HMPREF9161_RS09460 | -
3HAD14M16: 14-methyl-3-hydroxy-hexa-decanoyl-ACP hydro-lyase | 14-methyl-3-hydroxy-hexa-decanoyl-ACP -> 14-methyl-trans-hexa-dec-2-enoyl-ACP + H2O | cytosol | 4.2.1.59 | - | -
EAR14M16x: 14-methyl-trans-hexa-dec-2-enoyl-ACPNAD+ oxidoreductase (A-specific) | 14-methyl-trans-hexa-dec-2-enoyl-ACP + H+ + NADH -> 14-methyl-hexa-decanoyl-ACP + NAD+ | cytosol | 1.3.1.9 | - | -
3OAS4M5: 4-methyl-pentanoyl-ACPmalonyl-[acyl-carrier-protein] C-acyltransferase (decarboxylating) | 4-methyl-pentanoyl-ACP + H+ + Malonyl-[acyl-carrier protein] -> 6-methyl-3-oxo-heptanoyl-ACP + acyl carrier protein + CO2 | cytosol | 2.3.1.41 | HMPREF9161_RS09475 and HMPREF9161_RS09445 | -
3OAR6M7: 6-methyl-3-oxo-heptanoyl-ACPNADP+ oxidoreductase | 6-methyl-3-oxo-heptanoyl-ACP + H+ + NADPH <-> 6-methyl-3-hydroxy-heptanoyl-ACP + NADP+ | cytosol | 1.1.1.100 | HMPREF9161_RS09460 or HMPREF9161_RS06270 or HMPREF9161_RS02890 | -
3OAS60: 3-oxoacyl-[acyl-carrier-protein] synthase (n-C6:0) | Butyryl-ACP (n-C4:0ACP) + H+ + Malonyl-[acyl-carrier protein] -> 3-Oxohexanoyl-[acyl-carrier protein] + acyl carrier protein + CO2 | cytosol | 2.3.1.41 | HMPREF9161_RS09445 and HMPREF9161_RS09475 | -
3OAR60: 3-oxoacyl-[acyl-carrier-protein] reductase (n-C6:0) | 3-Oxohexanoyl-[acyl-carrier protein] + H+ + NADPH <-> (R)-3-Hydroxyhexanoyl-[acyl-carrier protein] + NADP+ | cytosol | 1.1.1.100 | HMPREF9161_RS09460 or HMPREF9161_RS02890 or HMPREF9161_RS06270 | -
3OAS6M7: 6-methyl-heptanoyl-ACPmalonyl-[acyl-carrier-protein] C-acyltransferase (decarboxylating) | 6-methyl-heptanoyl-ACP + H+ + Malonyl-[acyl-carrier protein] -> 8-methyl-3-oxo-nonanoyl-ACP + acyl carrier protein + CO2 | cytosol | 2.3.1.41 | HMPREF9161_RS09445 and HMPREF9161_RS09475 | -
3OAR8M9: 8-methyl-3-oxo-nonanoyl-ACPNADP+ oxidoreductase | 8-methyl-3-oxo-nonanoyl-ACP + H+ + NADPH <-> 8-methyl-3-hydroxy-nonanoyl-ACP + NADP+ | cytosol | 1.1.1.100 | HMPREF9161_RS06270 or HMPREF9161_RS02890 or HMPREF9161_RS09460 | -
3OAS80: 3-oxoacyl-[acyl-carrier-protein] synthase (n-C8:0) | H+ + Hexanoyl-ACP (n-C6:0ACP) + Malonyl-[acyl-carrier protein] -> 3-Oxooctanoyl-[acyl-carrier protein] + acyl carrier protein + CO2 | cytosol | 2.3.1.41 | HMPREF9161_RS09475 and HMPREF9161_RS09445 | -
3OAR80: 3-oxoacyl-[acyl-carrier-protein] reductase (n-C8:0) | 3-Oxooctanoyl-[acyl-carrier protein] + H+ + NADPH <-> (R)-3-Hydroxyoctanoyl-[acyl-carrier protein] + NADP+ | cytosol | 1.1.1.100 | HMPREF9161_RS09460 or HMPREF9161_RS02890 or HMPREF9161_RS06270 | -
3OAS8M9: 8-methyl-nonanoyl-ACPmalonyl-[acyl-carrier-protein] C-acyltransferase (decarboxylating) | 8-methyl-nonanoyl-ACP + H+ + Malonyl-[acyl-carrier protein] -> 10-methyl-3-oxo-undecanoyl-ACP + acyl carrier protein + CO2 | cytosol | 2.3.1.41 | HMPREF9161_RS09475 and HMPREF9161_RS09445 | -
3OAR10M11: 10-methyl-3-oxo-undecanoyl-ACPNADP+ oxidoreductase | 10-methyl-3-oxo-undecanoyl-ACP + H+ + NADPH <-> 10-methyl-3-hydroxy-undecanoyl-ACP + NADP+ | cytosol | 1.1.1.100 | HMPREF9161_RS09460 or HMPREF9161_RS06270 or HMPREF9161_RS02890 | -
ECOAH1: 3-hydroxyacyl-CoA dehydratase (3-hydroxybutanoyl-CoA) | (S)-3-hydroxybutanoyl-CoA(4-) <-> crotonoyl-CoA(4-) + H2O | cytosol | 4.2.1.17 | HMPREF9161_RS04295 | -
ECOAH12: 3-hydroxyacyl-CoA dehydratase (3-hydroxyisobutyryl-CoA) | 2-Methylprop-2-enoyl-CoA + H2O -> (S)-3-Hydroxyisobutyryl-CoA | cytosol | 4.2.1.17 | HMPREF9161_RS04295 | -
ECOAH3: 3-hydroxyacyl-CoA dehydratase (3-hydroxyoctanoyl-CoA) | (S)-3-Hydroxyoctanoyl-CoA <-> H2O + trans-Oct-2-enoyl-CoA | cytosol | 4.2.1.17 | HMPREF9161_RS04295 | -
ECOAH4: 3-hydroxyacyl-CoA dehydratase (3-hydroxydecanoyl-CoA) | (S)-3-Hydroxydecanoyl-CoA <-> trans-Dec-2-enoyl-CoA + H2O | cytosol | 4.2.1.17 | HMPREF9161_RS04295 | -
ECOAH5: 3-hydroxyacyl-CoA dehydratase (3-hydroxydodecanoyl-CoA) | (S)-3-Hydroxydodecanoyl-CoA <-> trans-Dodec-2-enoyl-CoA + H2O | cytosol | 4.2.1.17 | HMPREF9161_RS04295 | -
ECOAH6: 3-hydroxyacyl-CoA dehydratase (3-hydroxytetradecanoyl-CoA) | (S)-3-Hydroxytetradecanoyl-CoA <-> H2O + trans-Tetradec-2-enoyl-CoA | cytosol | 4.2.1.17 | HMPREF9161_RS04295 | -
ECOAH7: 3-hydroxyacyl-CoA dehydratase (3-hydroxyhexadecanoyl-CoA) | (S)-3-Hydroxyhexadecanoyl-CoA <-> H2O + trans-Hexadec-2-enoyl-CoA | cytosol | 4.2.1.17 | HMPREF9161_RS04295 | -
ECOAH9: 2-Methylprop-2-enoyl-CoA (2-Methylbut-2-enoyl-CoA) | 2-methylcrotonoyl-CoA(4-) + H2O <-> (2S,3S)-3-hydroxy-2-methylbutanoyl-CoA(4-) | cytosol | 4.2.1.17 | HMPREF9161_RS04295 | -
FACOAL140i: Fatty-Acid- Coenzyme A Ligase (Tetradecanoate) | ATP + CoA + tetradecanoate (n-C14:0) -> AMP + Diphosphate + Tetradecanoyl-CoA (n-C14:0CoA) | cytosol | 6.2.1.3 | - | -
KAS14: beta-ketoacyl-ACP synthase | Acetyl-ACP + H+ + Malonyl-[acyl-carrier protein] -> acyl carrier protein + Acetoacetyl-ACP + CO2 | cytosol | 2.3.1.41 | HMPREF9161_RS09475 and HMPREF9161_RS09445 | -
3OAR40: 3-oxoacyl-[acyl-carrier-protein] reductase (n-C4:0) | Acetoacetyl-ACP + H+ + NADPH <-> (3R)-3-Hydroxyacyl-[acyl-carrier protein] + NADP+ | cytosol | 1.1.1.100 | HMPREF9161_RS02890 or HMPREF9161_RS06270 or HMPREF9161_RS09460 | -
C180SN: Fatty acid biosynthesis (n-C18:0) | Acetoacetyl-ACP + 23 H+ + 7 Malonyl-[acyl-carrier protein] + 16 NADPH -> 7 acyl carrier protein + 7 CO2 + 8 H2O + 16 NADP+ + Octadecanoyl-ACP (n-C18:0ACP) | cytosol | - | - | -

Genes: HMPREF9161_RS06270, HMPREF9161_RS02890, HMPREF9161_RS09460, HMPREF9161_RS09445, HMPREF9161_RS09475, HMPREF9161_RS04295